Pathway: FoxO signaling pathway - Astyanax mexicanus (Mexican tetra)
KEGG pathway amex04068
Organism: Astyanax mexicanus (Mexican tetra) (Eukaryotes > Animals > Fishes > Characiformes)
Derived from the reference map by orthology, which does not show that the pathway is active here.
Class: Environmental Information Processing > Signal transduction

Interactions and regulation (reference wiring, genes placed by orthology):
* Key: -> activation, -| inhibition, => induced expression, =| repressed expression, --- binding, -+- dissociation, ..> indirect effect, -/- lost interaction, ... state change.
* tgfb1a group (tgfb1a, tgfb1b, tgfb2, tgfb5, tgfb3) -> tgfbr1b group (tgfbr1b, tgfbr2b, tgfbr2a, tgfbr2l, 125788938 [TGFBR2])
* tgfbr1b group -> smad3b/smad3a
* ADP -> stk11
* stk11 -> prkaa1 group (prkaa1, prkaa2, prkab1b, prkab2, prkab1a, prkag1, prkag3a, prkag2a, prkag2b, prkag3b); foxo1a group (foxo1a, foxo1b, foxo3b, foxo3a, foxo4, foxo6a) (phosphorylation)
* prkaa1 group -> foxo1a group (phosphorylation)
* AMP -> stk11
* smad10b group (smad10b, smad4a, smad10a, smad4b) -> smad3b/smad3a
* mapk8a group (mapk8a, mapk9, mapk8b, mapk10) -> foxo1a group (phosphorylation)
* 103038106 [STK4] -> foxo1a group (phosphorylation)
* nlk1/nlk2 -| foxo1a group (phosphorylation)
* igf1 -> igf1ra/igf1rb
* igf1ra/igf1rb -> irs1 group (irs1, irs4b, irs4a, irs2a, irs2b, si:ch73-335l21.1)
* irs1 group -> pik3cb group (pik3cb, pik3ca, pik3cd, pik3r3b, pik3r3a, pik3r1, zgc:158659, 111190801 [PIK3R1_2_3])
* pik3cb group -> Phosphatidylinositol-3,4,5-trisphosphate
* Phosphatidylinositol-3,4,5-trisphosphate -> pdpk1a/pdpk1b
* pdpk1a/pdpk1b -> chuk/ikbkb; akt2 group (akt2, akt3a, akt3b, akt1, 103026930 [AKT]); sgk2b group (sgk2b, sgk1, sgk2a, sgk3, si:ch211-195b13.1) (phosphorylation)
* sgk2b group -| foxo1a group (phosphorylation)
* akt2 group -> chuk/ikbkb (phosphorylation)
* akt2 group -| foxo1a group (phosphorylation)
* chuk/ikbkb -| foxo1a group (phosphorylation)
* chuk/ikbkb -| ptenb/ptena
* ptenb/ptena -| Phosphatidylinositol-3,4,5-trisphosphate (dephosphorylation)
* insb/ins/103041971 [INS] -> insrb/insra
* insrb/insra -> irs1 group
* setd7 -| foxo1a group (methylation)
* L-Glutamate -> grm1a/grm1b
* grm1a/grm1b --- homer3b group (homer3b, homer1, homer1b, homer2, 103031660 [HOMER]); agap2
* homer3b group -> pik3cb group (indirect effect)
* agap2 -> pik3cb group (indirect effect)
* il6 -> stat3 (indirect effect)
* stat3 -> foxo1a group
* il10 -> stat3 (indirect effect)
* 103041322 [CSNK1E] -> foxo1a group (phosphorylation)
* mapk14b group (mapk14b, mapk11, mapk12b, mapk12a, mapk13, mapk14a, zgc:171775) -> foxo1a group (phosphorylation)
* cdk2 -| foxo1a group (phosphorylation)
* prmt1 -> foxo1a group (methylation)
* usp7 -| foxo1a group
* foxo1a group => ccnb1 group (ccnb1, ccnb2, ccnb3, 103027909 [CCNB3]); ccnd1/ccnd2a/ccnd2b; ccng2; cdkn2; cdkn2d; cdkn1d/cdkn1a; cdkn1bb/cdkn1ba; rbl2; plk1 group (plk1, plk2b, plk2a, plk3, plk4); gadd45aa group (gadd45aa, gadd45bb, gadd45ga, gadd45ab, gadd45ba, 103039224 [GADD45], 125782414 [GADD45]); faslg; bcl2l11; tnfsf10l4/tnfsf10; bcl6aa/bcl6ab; bnip3; atg12; gabarapl2 group (gabarapl2, gabarapb, zgc:92606, 103044705 [GABARAP]); cat; sod2; atm; pck1/pck2; g6pc1a.2 group (g6pc1a.2, g6pc3, g6pc1a.1, g6pc1b); il7r; klf2b/klf2a; s1pr1/s1pr4; rag1/rag2; fbxo32/fbxo25; si:ch73-6k14.2
* egf -> egfra/103032492 [EGFR]
* egfra/103032492 [EGFR] -> grb2a/grb2b/111188768 [GRB2]
* grb2a/grb2b/111188768 [GRB2] -> sos1/sos2
* sos1/sos2 -> hrasa group (hrasa, hrasb, kras, nras, zgc:55558)
* hrasa group -> braf group (braf, raf1a, raf1b, araf)
* braf group -> map2k1/map2k2b/map2k2a (phosphorylation)
* map2k1/map2k2b/map2k2a -> mapk3/mapk1 (phosphorylation)
* mapk3/mapk1 -| foxo1a group (phosphorylation)

Genes:
* pik3cb (103022173): phosphatidylinositol 4,5-bisphosphate 3-kinase catalytic subunit beta isoform [K00922; EC 2.7.1.153]
* zgc:158659 (103032909): phosphatidylinositol 4,5-bisphosphate 3-kinase catalytic subunit alpha isoform [K00922; EC 2.7.1.153]
* pik3ca (103041606): phosphatidylinositol 4,5-bisphosphate 3-kinase catalytic subunit alpha isoform [K00922; EC 2.7.1.153]
* pik3cd (103045036): phosphatidylinositol 4,5-bisphosphate 3-kinase catalytic subunit delta isoform [K00922; EC 2.7.1.153]
* g6pc1a.2 (103022082): glucose-6-phosphatase [K01084; EC 3.1.3.9]
* g6pc3 (103023782): glucose-6-phosphatase [K01084; EC 3.1.3.9]
* g6pc1a.1 (103023948): glucose-6-phosphatase [K01084; EC 3.1.3.9]
* g6pc1b (103033443): glucose-6-phosphatase [K01084; EC 3.1.3.9]
* ptenb (103025186): phosphatidylinositol 3,4,5-trisphosphate 3-phosphatase and dual-specificity protein phosphatase PTEN [K01110; EC 3.1.3.16, 3.1.3.48, 3.1.3.67]
* ptena (103046962): phosphatase and tensin homolog A isoform X1 [K01110; EC 3.1.3.16, 3.1.3.48, 3.1.3.67]
* pck1 (103029368): phosphoenolpyruvate carboxykinase (GTP) [K01596; EC 4.1.1.32]
* pck2 (103041198): phosphoenolpyruvate carboxykinase (GTP) [K01596; EC 4.1.1.32]
* cdk2 (103028318): cyclin-dependent kinase 2 [K02206; EC 2.7.11.22]
* pik3r3b (103029972): phosphoinositide-3-kinase, regulatory subunit 3b (gamma) isoform X1 [K02649]
* pik3r3a (103035767): phosphatidylinositol 3-kinase regulatory subunit gamma-like [K02649]
* pik3r1 (103046618): phosphatidylinositol 3-kinase regulatory subunit alpha isoform X1 [K02649]
* 111190801: LOW QUALITY PROTEIN: phosphatidylinositol 3-kinase regulatory subunit gamma-like [K02649]
* hrasa (103021516): HRas proto-oncogene, GTPase a [K02833]
* hrasb (103040103): HRas proto-oncogene, GTPase b [K02833]
* sos1 (103028577): son of sevenless homolog 1 isoform X1 [K03099]
* sos2 (103037386): son of sevenless homolog 2 [K03099]
* cat (103032916): catalase [K03781; EC 1.11.1.6]
* skp2 (103047278): S-phase kinase-associated protein 2 [K03875]
* s1pr1 (103038116): sphingosine 1-phosphate receptor 1 [K04288]
* s1pr4 (103038022): sphingosine 1-phosphate receptor 4 [K04293]
* egf (103045727): pro-epidermal growth factor [K04357]
* egfra (103031629): epidermal growth factor receptor [K04361; EC 2.7.10.1]
* 103032492: epidermal growth factor receptor isoform X1 [K04361; EC 2.7.10.1]
* grb2a (103046713): growth factor receptor-bound protein 2a [K04364]
* 111188768: growth factor receptor-bound protein 2-like [K04364]
* grb2b (111191028): growth factor receptor-bound protein 2b [K04364]
* braf (103036930): serine/threonine-protein kinase B-raf isoform X2 [K04365; EC 2.7.11.1]
* raf1a (103025658): raf-1 proto-oncogene, serine/threonine kinase a isoform X1 [K04366; EC 2.7.11.1]
* raf1b (103027930): RAF proto-oncogene serine/threonine-protein kinase [K04366; EC 2.7.11.1]
* map2k1 (103028644): dual specificity mitogen-activated protein kinase kinase 1 [K04368; EC 2.7.12.2]
* map2k2b (103030512): dual specificity mitogen-activated protein kinase kinase 2b [K04369; EC 2.7.12.2]
* map2k2a (125782187): dual specificity mitogen-activated protein kinase kinase 2a [K04369; EC 2.7.12.2]
* mapk3 (103041389): mitogen-activated protein kinase 3 [K04371; EC 2.7.11.24]
* mapk1 (103047585): mitogen-activated protein kinase 1 [K04371; EC 2.7.11.24]
* tgfbr2b (103031725): TGF-beta receptor type-2 [K04388; EC 2.7.11.30]
* tgfbr2a (103042559): TGF-beta receptor type-2 [K04388; EC 2.7.11.30]
* tgfbr2l (103047038): TGF-beta receptor type-2 [K04388; EC 2.7.11.30]
* 125788938: TGF-beta receptor type-2 [K04388; EC 2.7.11.30]
* faslg (103027441): tumor necrosis factor ligand superfamily member 6 [K04389]
* gadd45aa (103029638): growth arrest and DNA-damage-inducible, alpha, a [K04402]
* gadd45bb (103036194): growth arrest and DNA-damage-inducible, beta b [K04402]
* gadd45ga (103036359): growth arrest and DNA-damage-inducible, gamma a [K04402]
* gadd45ab (103038163): growth arrest and DNA-damage-inducible, alpha, b [K04402]
* 103039224: growth arrest and DNA-damage-inducible protein [K04402]
* gadd45ba (103042551): growth arrest and DNA-damage-inducible, beta a [K04402]
* 125782414: growth arrest and DNA-damage-inducible protein [K04402]
* 103038106: serine/threonine kinase 4 [K04411]
* mapk8a (103034138): mitogen-activated protein kinase 8 isoform X3 [K04440; EC 2.7.11.24]
* mapk9 (103035319): mitogen-activated protein kinase 9 isoform X1 [K04440; EC 2.7.11.24]
* mapk8b (103040580): mitogen-activated protein kinase 8 isoform X1 [K04440; EC 2.7.11.24]
* mapk10 (103043065): mitogen-activated protein kinase 10 isoform X1 [K04440; EC 2.7.11.24]
* mapk14b (103028137): mitogen-activated protein kinase 14B isoform X1 [K04441; EC 2.7.11.24]
* mapk11 (103035641): mitogen-activated protein kinase 11 [K04441; EC 2.7.11.24]
* mapk12b (103035956): mitogen-activated protein kinase 12b [K04441; EC 2.7.11.24]
* mapk12a (103040333): mitogen-activated protein kinase 12 [K04441; EC 2.7.11.24]
* zgc:171775 (103042110): STKc_p38 domain-containing protein [K04441; EC 2.7.11.24]
* mapk13 (103043112): mitogen-activated protein kinase 13 [K04441; EC 2.7.11.24]
* mapk14a (103046996): mitogen-activated protein kinase 14A isoform X1 [K04441; EC 2.7.11.24]
* akt2 (103023390): RAC-beta serine/threonine-protein kinase [K04456; EC 2.7.11.1]
* akt3a (103024575): RAC-gamma serine/threonine-protein kinase [K04456; EC 2.7.11.1]
* 103026930: RAC serine/threonine-protein kinase [K04456; EC 2.7.11.1]
* akt3b (103040186): RAC-gamma serine/threonine-protein kinase [K04456; EC 2.7.11.1]
* akt1 (103040659): RAC-alpha serine/threonine-protein kinase [K04456; EC 2.7.11.1]
* chuk (103033415): inhibitor of nuclear factor kappa-B kinase subunit alpha [K04467; EC 2.7.11.10]
* nlk1 (103027970): nemo-like kinase, type 1 [K04468; EC 2.7.11.24]
* nlk2 (103037551): serine/threonine-protein kinase NLK [K04468; EC 2.7.11.24]
* ep300b (103032522): histone acetyltransferase p300 isoform X1 [K04498; EC 2.3.1.48]
* crebbpa (103035824): CREB-binding protein isoform X1 [K04498; EC 2.3.1.48]
* ep300a (103044365): histone acetyltransferase p300 isoform X4 [K04498; EC 2.3.1.48]
* 125780395: histone acetyltransferase p300-like [K04498; EC 2.3.1.48]
* smad10b (103022359): mothers against decapentaplegic homolog 4 [K04501]
* smad4a (103029394): mothers against decapentaplegic homolog 4a isoform X1 [K04501]
* smad10a (103033551): mothers against decapentaplegic homolog 4 [K04501]
* smad4b (103033599): mothers against decapentaplegic homolog 4 isoform X1 [K04501]
* ccnd1 (103031956): G1/S-specific cyclin-D1 [K04503]
* insb (103028544): preproinsulin b [K04526]
* ins (103030099): insulin [K04526]
* 103041971: insulin [K04526]
* insrb (103034736): insulin receptor b [K04527; EC 2.7.10.1]
* insra (103039445): insulin receptor a [K04527; EC 2.7.10.1]
* sod2 (103037995): superoxide dismutase, Fe-Mn family [K04564; EC 1.15.1.1]
* grm1a (103045488): metabotropic glutamate receptor 1 isoform X1 [K04603]
* grm1b (103047809): metabotropic glutamate receptor 1b isoform X1 [K04603]
* tgfbr1b (103034175): TGF-beta receptor type-1b [K04674; EC 2.7.11.30]
* cdkn2 (111189396): cyclin-dependent kinase 4 inhibitor B isoform X1 [K04685]
* stat3 (103033344): signal transducer and activator of transcription 3 isoform X1 [K04692]
* tnfsf10l4 (103022098): tumor necrosis factor (ligand) superfamily, member 10 like 4 [K04721]
* tnfsf10 (103023521): tumor necrosis factor ligand superfamily member 10 [K04721]
* atm (103045062): serine-protein kinase ATM [K04728; EC 2.7.11.1]
* il7r (103047579): interleukin 7 receptor [K05072]
* igf1ra (103037538): insulin-like growth factor 1a receptor [K05087; EC 2.7.10.1]
* igf1rb (103045439): insulin-like growth factor 1b receptor [K05087; EC 2.7.10.1]
* il6 (111191914): interleukin-6 [K05405]
* il10 (103032747): interleukin-10 [K05443]
* igf1 (103036238): insulin-like growth factor I [K05459]
* ccnb1 (103046107): G2/mitotic-specific cyclin-B1 isoform X1 [K05868]
* pdpk1a (103022926): 3-phosphoinositide-dependent protein kinase 1a [K06276; EC 2.7.11.1]
* pdpk1b (103033547): 3-phosphoinositide dependent protein kinase 1b isoform X1 [K06276; EC 2.7.11.1]
* cdkn2d (103044441): cyclin-dependent kinase 4 inhibitor D [K06623]
* cdkn1bb (103025923): cyclin-dependent kinase inhibitor 1Bb [K06624]
* cdkn1ba (103030485): cyclin-dependent kinase inhibitor 1Ba [K06624]
* cdkn1d (103041774): cyclin-dependent kinase inhibitor 1D [K06625]
* cdkn1a (103047217): cyclin-dependent kinase inhibitor 1 isoform X1 [K06625]
* plk1 (103034005): serine/threonine-protein kinase PLK1 [K06631; EC 2.7.11.21]
* mdm2 (103039064): E3 ubiquitin-protein ligase Mdm2 [K06643; EC 2.3.2.27]
* irs4b (103025363): insulin receptor substrate 2 [K07187]
* irs4a (103025582): insulin receptor substrate 2 [K07187]
* irs2a (103030138): insulin receptor substrate 2 [K07187]
* irs2b (103034135): insulin receptor substrate 2 [K07187]
* 103037103: MFS transporter, SP family, solute carrier family 2 (facilitated glucose transporter), member 4 [K07191]
* prkaa1 (103022500): 5'-AMP-activated protein kinase catalytic subunit alpha-1 [K07198; EC 2.7.11.31]
* prkaa2 (103028619): 5'-AMP-activated protein kinase catalytic subunit alpha-2 [K07198; EC 2.7.11.31]
* prkab1b (103026611): 5'-AMP-activated protein kinase subunit beta-1b [K07199]
* prkab2 (103047649): 5'-AMP-activated protein kinase subunit beta-2 [K07199]
* prkab1a (111195052): 5'-AMP-activated protein kinase subunit beta-1a [K07199]
* prkag1 (103027407): 5'-AMP-activated protein kinase, regulatory gamma subunit [K07200]
* prkag3a (103034078): 5'-AMP-activated protein kinase subunit gamma-1 isoform X2 [K07200]
* prkag2a (103037552): 5'-AMP-activated protein kinase subunit gamma-2a isoform X1 [K07200]
* prkag2b (103041568): 5'-AMP-activated protein kinase subunit gamma-1 isoform X3 [K07200]
* prkag3b (103046384): 5'-AMP-activated protein kinase subunit gamma-3b isoform X1 [K07200]
* foxo1a (103032706): forkhead box protein O1-A [K07201]
* foxo1b (103046520): forkhead box protein O1-B [K07201]
* ikbkb (103040024): inhibitor of nuclear factor kappa-B kinase subunit beta [K07209; EC 2.7.11.10]
* stk11 (103025761): serine/threonine-protein kinase STK11 [K07298; EC 2.7.11.1]
* zgc:55558 (103023536): GTPase KRas [K07827]
* kras (103038241): GTPase KRas isoform X1 [K07827]
* nras (103039914): GTPase NRas [K07828]
* atg12 (103033439): ubiquitin-like protein ATG12 [K08336]
* zgc:92606 (103027931): gamma-aminobutyric acid receptor-associated protein-like 1 [K08341]
* gabarapl2 (103031579): gamma-aminobutyric acid receptor-associated protein-like 2 [K08341]
* gabarapb (103039768): GABA(A) receptor-associated protein b [K08341]
* 103044705: gamma-aminobutyric acid receptor-associated protein [K08341]
* araf (103043654): serine/threonine-protein kinase A-Raf isoform X1 [K08845; EC 2.7.11.1]
* plk2b (103027010): polo-like kinase 2 [K08861; EC 2.7.11.21]
* plk2a (103036971): polo-like kinase 2 [K08861; EC 2.7.11.21]
* plk3 (103024965): polo-like kinase 3 [K08862; EC 2.7.11.21]
* plk4 (103032271): polo-like kinase 4 [K08863; EC 2.7.11.21]
* 103041322: casein kinase I [K08960; EC 2.7.11.1]
* foxg1a (103023326): forkhead box protein G [K09385]
* foxg1b (103032773): forkhead box protein G [K09385]
* foxg1d (103042090): forkhead box protein G [K09385]
* foxg1c (107197678): forkhead box protein G [K09385]
* foxo3b (103022904): forkhead box protein O3B [K09408]
* foxo3a (103026113): forkhead box protein O3a [K09408]
* ccng2 (103040583): cyclin G2 [K10146]
* ccnd2a (103031397): G1/S-specific cyclin-D2a [K10151]
* ccnd2b (125799128): G1/S-specific cyclin-D2b [K10151]
* fbxo32 (103026917): F-box only protein 32 [K10305]
* fbxo25 (107197413): F-box only protein 25 isoform X2 [K10305]
* rag1 (103044739): V(D)J recombination-activating protein 1 [K10628; EC 2.3.2.27]
* rag2 (103046156): recombination-activating protein 2 [K10988]
* sirt1 (103031674): NAD-dependent protein deacetylase sirtuin-1 [K11411; EC 2.3.1.286]
* setd7 (103021629): histone-lysine N-methyltransferase SETD7 [K11431; EC 2.1.1.364]
* prmt1 (103022674): type I protein arginine methyltransferase [K11434; EC 2.1.1.319]
* usp7 (103024319): ubiquitin carboxyl-terminal hydrolase 7 isoform X1 [K11838; EC 3.4.19.12]
* foxo4 (103022611): forkhead box protein O4 [K12358]
* sgk2b (103022302): serine/threonine-protein kinase Sgk1-like [K13302; EC 2.7.11.1]
* sgk1 (103029224): serum/glucocorticoid-regulated kinase 1 [K13302; EC 2.7.11.1]
* si:ch211-195b13.1 (103036792): serine/threonine-protein kinase Sgk1-like isoform X1 [K13302; EC 2.7.11.1]
* sgk2a (103045730): serum/glucocorticoid-regulated kinase 2 [K13303; EC 2.7.11.1]
* sgk3 (103040639): serum/glucocorticoid-regulated kinase 3 [K13304; EC 2.7.11.1]
* tgfb1a (103024607): transforming growth factor, beta 1a [K13375]
* tgfb1b (103033069): transforming growth factor beta-1 proprotein [K13375]
* tgfb2 (103026112): transforming growth factor beta-2 proprotein [K13376]
* tgfb5 (103042476): transforming growth factor beta-2 proprotein [K13376]
* tgfb3 (103032923): transforming growth factor beta-3 proprotein [K13377]
* homer3b (103030416): homer [K15010]
* 103031660: homer [K15010]
* homer1 (103035651): homer [K15010]
* homer1b (103040208): homer [K15010]
* homer2 (111197564): homer [K15010]
* bnip3 (103036932): BCL2/adenovirus E1B 19 kDa protein-interacting protein 3 [K15464]
* bcl6aa (103026632): B-cell lymphoma 6 protein [K15618]
* bcl6ab (103043419): B-cell lymphoma 6 protein [K15618]
* irs1 (103025632): insulin receptor substrate 1 isoform X2 [K16172]
* si:ch73-335l21.1 (103042975): insulin receptor substrate 1-B-like [K16172]
* rbl2 (103033933): retinoblastoma-like protein 2 isoform X1 [K16332]
* bcl2l11 (103047378): bcl-2-like protein 11 [K16341]
* klf2b (103039989): Krueppel-like factor 2b [K17845]
* klf2a (103040192): Krueppel-like factor 2a [K17845]
* foxo6a (103024851): forkhead box protein O6 [K17847]
* agap2 (103022619): arf-GAP with GTPase, ANK repeat and PH domain-containing protein 2 isoform X1 [K17848]
* ccnb2 (103043733): G2/mitotic-specific cyclin-B2 [K21770]
* 103027909: G2/mitotic-specific cyclin-B3 [K21771]
* ccnb3 (103043213): G2/mitotic-specific cyclin-B3 isoform X1 [K21771]
* smad3b (103027004): mothers against decapentaplegic homolog 3b [K23605]
* smad3a (103027811): mothers against decapentaplegic homolog 3a [K23605]
* si:ch73-6k14.2 (103031081): protein DEPP1 [K27679]
* si:ch73-6k14.2 (125785973): protein DEPP1 [K27679]
